One subsystem of AGORA2 Alistipes senegalensis JC50, a genome-scale metabolic model of Alistipes senegalensis JC50, version 2.01: 812 reactions (part 3 of 4).

reaction | equation | compartment | EC | gene rule | PMID
glucuronate transport in via proton symport, periplasmatic | D-glucuronate [periplasm] + H+ [periplasm] <-> D-glucuronate [cytosol] + H+ [cytosol] | several | - | - | -
D-glucose diffusion extracellular to periplasm | D-glucose [extracellular space] <-> D-glucose [periplasm] | several | - | - | -
D-glucose transport via ABC system, periplasmatic | ATP [cytosol] + D-glucose [periplasm] + H2O [cytosol] -> ADP [cytosol] + D-glucose [cytosol] + H+ [cytosol] + phosphate [cytosol] | several | 3.6.3.17 | - | -
Galantamine Glucuronide diffusion extracellular to periplasm | Galantamine Glucuronide [extracellular space] <-> Galantamine Glucuronide [periplasm] | several | - | - | -
Glucuronate transport in via proton symport Galantamine Glucuronide, periplasmatic | Galantamine Glucuronide [periplasm] + H+ [periplasm] -> Galantamine Glucuronide [cytosol] + H+ [cytosol] | several | - | - | -
beta-glucuronidase reaction product export Galantamine, periplasmatic | Galantamine [cytosol] -> Galantamine [periplasm] | several | - | - | -
Galantamine diffusion extracellular to periplasm | Galantamine [extracellular space] <-> Galantamine [periplasm] | several | - | - | -
Glycerol 3-phosphate diffusion extracellular to periplasm | Glycerol 3-phosphate [extracellular space] <-> Glycerol 3-phosphate [periplasm] | several | - | - | -
glycerol-3-phosphate transport in via proton symport, periplasmatic | Glycerol 3-phosphate [periplasm] + H+ [periplasm] <-> Glycerol 3-phosphate [cytosol] + H+ [cytosol] | several | - | - | -
Glycerol diffusion extracellular to periplasm | Glycerol [extracellular space] <-> Glycerol [periplasm] | several | - | - | -
Glycerol Transport via Channel, periplasmatic | Glycerol [cytosol] <-> Glycerol [periplasm] | several | - | - | -
Glycine diffusion extracellular to periplasm | Glycine [extracellular space] <-> Glycine [periplasm] | several | - | - | -
Gemfibrozil 1-O-Beta-Glucuronide diffusion extracellular to periplasm | Gemfibrozil 1-O-Beta-Glucuronide [extracellular space] <-> Gemfibrozil 1-O-Beta-Glucuronide [periplasm] | several | - | - | -
Glucuronate transport in via proton symport Gemfibrozil 1-O-Beta-Glucuronide, periplasmatic | Gemfibrozil 1-O-Beta-Glucuronide [periplasm] + H+ [periplasm] -> Gemfibrozil 1-O-Beta-Glucuronide [cytosol] + H+ [cytosol] | several | - | - | -
M3 Glucuronide diffusion extracellular to periplasm | M3 Glucuronide [extracellular space] <-> M3 Glucuronide [periplasm] | several | - | - | -
Glucuronate transport in via proton symport M3 Glucuronide, periplasmatic | M3 Glucuronide [periplasm] + H+ [periplasm] -> M3 Glucuronide [cytosol] + H+ [cytosol] | several | - | - | -
beta-glucuronidase reaction product export Gemfibrozil M3 (Benzoic Acid Metabolite), periplasmatic | Gemfibrozil M3 (Benzoic Acid Metabolite) [cytosol] -> Gemfibrozil M3 (Benzoic Acid Metabolite) [periplasm] | several | - | - | -
Gemfibrozil M3 (Benzoic Acid Metabolite) diffusion extracellular to periplasm | Gemfibrozil M3 (Benzoic Acid Metabolite) [extracellular space] <-> Gemfibrozil M3 (Benzoic Acid Metabolite) [periplasm] | several | - | - | -
M2 Glucuronide diffusion extracellular to periplasm | M2 Glucuronide [extracellular space] <-> M2 Glucuronide [periplasm] | several | - | - | -
Glucuronate transport in via proton symport M2 Glucuronide, periplasmatic | M2 Glucuronide [periplasm] + H+ [periplasm] -> M2 Glucuronide [cytosol] + H+ [cytosol] | several | - | - | -
beta-glucuronidase reaction product export Gemfibrozil M2 (Benzyl Alcohol Metabolite), periplasmatic | Gemfibrozil M2 (Benzyl Alcohol Metabolite) [cytosol] -> Gemfibrozil M2 (Benzyl Alcohol Metabolite) [periplasm] | several | - | - | -
Gemfibrozil M2 (Benzyl Alcohol Metabolite) diffusion extracellular to periplasm | Gemfibrozil M2 (Benzyl Alcohol Metabolite) [extracellular space] <-> Gemfibrozil M2 (Benzyl Alcohol Metabolite) [periplasm] | several | - | - | -
M1 Glucuronide diffusion extracellular to periplasm | M1 Glucuronide [extracellular space] <-> M1 Glucuronide [periplasm] | several | - | - | -
Glucuronate transport in via proton symport M1 Glucuronide, periplasmatic | M1 Glucuronide [periplasm] + H+ [periplasm] -> M1 Glucuronide [cytosol] + H+ [cytosol] | several | - | - | -
beta-glucuronidase reaction product export Gemfibrozil M1 (4-Ring Hydroxylated Metabolite), periplasmatic | Gemfibrozil M1 (4-Ring Hydroxylated Metabolite) [cytosol] -> Gemfibrozil M1 (4-Ring Hydroxylated Metabolite) [periplasm] | several | - | - | -
Gemfibrozil M1 (4-Ring Hydroxylated Metabolite) diffusion extracellular to periplasm | Gemfibrozil M1 (4-Ring Hydroxylated Metabolite) [extracellular space] <-> Gemfibrozil M1 (4-Ring Hydroxylated Metabolite) [periplasm] | several | - | - | -
beta-glucuronidase reaction product export Gemfibrozil, periplasmatic | Gemfibrozil [cytosol] -> Gemfibrozil [periplasm] | several | - | - | -
Gemfibrozil diffusion extracellular to periplasm | Gemfibrozil [extracellular space] <-> Gemfibrozil [periplasm] | several | - | - | -
Guanosine diffusion extracellular to periplasm | Guanosine [extracellular space] <-> Guanosine [periplasm] | several | - | - | -
Guanosine Transport in via Proton Symport Reversible, periplasmatic | Guanosine [periplasm] + H+ [periplasm] <-> Guanosine [cytosol] + H+ [cytosol] | several | - | - | -
glucuronide-thiomethyl-acetaminophen conjugate diffusion extracellular to periplasm | glucuronide-thiomethyl-acetaminophen conjugate [extracellular space] <-> glucuronide-thiomethyl-acetaminophen conjugate [periplasm] | several | - | - | -
Glucuronate transport in via proton symport glucuronide-thiomethyl-acetaminophen conjugate, periplasmatic | glucuronide-thiomethyl-acetaminophen conjugate [periplasm] + H+ [periplasm] -> glucuronide-thiomethyl-acetaminophen conjugate [cytosol] + H+ [cytosol] | several | - | - | -
Oxidized glutathione diffusion extracellular to periplasm | Oxidized glutathione [extracellular space] <-> Oxidized glutathione [periplasm] | several | - | - | -
oxidized glutathione irreversible uniport, periplasmatic | Oxidized glutathione [periplasm] -> Oxidized glutathione [cytosol] | several | - | - | -
Water diffusion extracellular to periplasm | H2O [extracellular space] <-> H2O [periplasm] | several | - | - | -
H2O Transport via Diffusion, periplasmatic | H2O [periplasm] <-> H2O [cytosol] | several | - | - | -
Hexadecanoate (n-C16:0) diffusion extracellular to periplasm | Hexadecanoate (n-C16:0) [extracellular space] <-> Hexadecanoate (n-C16:0) [periplasm] | several | - | - | -
Hexadecanoate transport via proton symport, periplasmatic | H+ [periplasm] + Hexadecanoate (n-C16:0) [periplasm] -> H+ [cytosol] + Hexadecanoate (n-C16:0) [cytosol] | several | - | - | -
Mercury (Hg+2) ABC transporter, periplasmatic | ATP [cytosol] + H2O [cytosol] + Hg2+ [cytosol] -> ADP [cytosol] + H+ [cytosol] + Hg2+ [periplasm] + phosphate [cytosol] | several | - | - | -
Hg2+ diffusion extracellular to periplasm | Hg2+ [extracellular space] <-> Hg2+ [periplasm] | several | - | - | -
Hesperetin 3,7-Diglucuronide diffusion extracellular to periplasm | Hesperetin 3,7-Diglucuronide [extracellular space] <-> Hesperetin 3,7-Diglucuronide [periplasm] | several | - | - | -
Glucuronate transport in via proton symport Hesperetin 3 7-Diglucuronide, periplasmatic | H+ [periplasm] + Hesperetin 3,7-Diglucuronide [periplasm] -> H+ [cytosol] + Hesperetin 3,7-Diglucuronide [cytosol] | several | - | - | -
Hesperetin 3-O-Glucuronide 7-Sulfate diffusion extracellular to periplasm | Hesperetin 3-O-Glucuronide 7-Sulfate [extracellular space] <-> Hesperetin 3-O-Glucuronide 7-Sulfate [periplasm] | several | - | - | -
Glucuronate transport in via proton symport Hesperetin 3-O-Glucuronide 7-Sulfate, periplasmatic | H+ [periplasm] + Hesperetin 3-O-Glucuronide 7-Sulfate [periplasm] -> H+ [cytosol] + Hesperetin 3-O-Glucuronide 7-Sulfate [cytosol] | several | - | - | -
Hesperetin 3-O-Glucuronide (Aglycone Of Hesperidin) diffusion extracellular to periplasm | Hesperetin 3-O-Glucuronide (Aglycone Of Hesperidin) [extracellular space] <-> Hesperetin 3-O-Glucuronide (Aglycone Of Hesperidin) [periplasm] | several | - | - | -
Glucuronate transport in via proton symport Hesperetin 3-O-Glucuronide (Aglycone Of Hesperidin), periplasmatic | H+ [periplasm] + Hesperetin 3-O-Glucuronide (Aglycone Of Hesperidin) [periplasm] -> H+ [cytosol] + Hesperetin 3-O-Glucuronide (Aglycone Of Hesperidin) [cytosol] | several | - | - | -
beta-glucuronidase reaction product export Hesperetin 3-O-Glucuronide (Aglycone Of Hesperidin), periplasmatic | Hesperetin 3-O-Glucuronide (Aglycone Of Hesperidin) [cytosol] -> Hesperetin 3-O-Glucuronide (Aglycone Of Hesperidin) [periplasm] | several | - | - | -
beta-glucuronidase reaction product export Hesperetin 3-O-Sulfate, periplasmatic | Hesperetin 3-O-Sulfate [cytosol] -> Hesperetin 3-O-Sulfate [periplasm] | several | - | - | -
Hesperetin 3-O-Sulfate diffusion extracellular to periplasm | Hesperetin 3-O-Sulfate [extracellular space] <-> Hesperetin 3-O-Sulfate [periplasm] | several | - | - | -
Hesperetin 7-O-Glucuronide 3-Sulfate diffusion extracellular to periplasm | Hesperetin 7-O-Glucuronide 3-Sulfate [extracellular space] <-> Hesperetin 7-O-Glucuronide 3-Sulfate [periplasm] | several | - | - | -
Glucuronate transport in via proton symport Hesperetin 7-O-Glucuronide 3-Sulfate, periplasmatic | H+ [periplasm] + Hesperetin 7-O-Glucuronide 3-Sulfate [periplasm] -> H+ [cytosol] + Hesperetin 7-O-Glucuronide 3-Sulfate [cytosol] | several | - | - | -
Hesperetin 7-O-Glucuronide (Aglycone Of Hesperidin) diffusion extracellular to periplasm | Hesperetin 7-O-Glucuronide (Aglycone Of Hesperidin) [extracellular space] <-> Hesperetin 7-O-Glucuronide (Aglycone Of Hesperidin) [periplasm] | several | - | - | -
Glucuronate transport in via proton symport Hesperetin 7-O-Glucuronide (Aglycone Of Hesperidin), periplasmatic | H+ [periplasm] + Hesperetin 7-O-Glucuronide (Aglycone Of Hesperidin) [periplasm] -> H+ [cytosol] + Hesperetin 7-O-Glucuronide (Aglycone Of Hesperidin) [cytosol] | several | - | - | -
beta-glucuronidase reaction product export Hesperetin 7-O-Glucuronide (Aglycone Of Hesperidin), periplasmatic | Hesperetin 7-O-Glucuronide (Aglycone Of Hesperidin) [cytosol] -> Hesperetin 7-O-Glucuronide (Aglycone Of Hesperidin) [periplasm] | several | - | - | -
beta-glucuronidase reaction product export Hesperetin 7-O-Sulfate, periplasmatic | Hesperetin 7-O-Sulfate [cytosol] -> Hesperetin 7-O-Sulfate [periplasm] | several | - | - | -
Hesperetin 7-O-Sulfate diffusion extracellular to periplasm | Hesperetin 7-O-Sulfate [extracellular space] <-> Hesperetin 7-O-Sulfate [periplasm] | several | - | - | -
beta-glucuronidase reaction product export Hesperetin, periplasmatic | Hesperetin [cytosol] -> Hesperetin [periplasm] | several | - | - | -
Hesperetin diffusion extracellular to periplasm | Hesperetin [extracellular space] <-> Hesperetin [periplasm] | several | - | - | -
proton diffusion extracellular to periplasm | H+ [extracellular space] <-> H+ [periplasm] | several | - | - | -
ibuprofen acyl glucuronide diffusion extracellular to periplasm | ibuprofen acyl glucuronide [extracellular space] <-> ibuprofen acyl glucuronide [periplasm] | several | - | - | -
Glucuronate transport in via proton symport ibuprofen acyl glucuronide, periplasmatic | H+ [periplasm] + ibuprofen acyl glucuronide [periplasm] -> H+ [cytosol] + ibuprofen acyl glucuronide [cytosol] | several | - | - | -
beta-glucuronidase reaction product export ibuprofen-S, periplasmatic | ibuprofen-S [cytosol] -> ibuprofen-S [periplasm] | several | - | - | -
ibuprofen-S diffusion extracellular to periplasm | ibuprofen-S [extracellular space] <-> ibuprofen-S [periplasm] | several | - | - | -
Indomethacin Glucuronide diffusion extracellular to periplasm | Indomethacin Glucuronide [extracellular space] <-> Indomethacin Glucuronide [periplasm] | several | - | - | -
Glucuronate transport in via proton symport Indomethacin Glucuronide, periplasmatic | H+ [periplasm] + Indomethacin Glucuronide [periplasm] -> H+ [cytosol] + Indomethacin Glucuronide [cytosol] | several | - | - | -
beta-glucuronidase reaction product export Indomethacin, periplasmatic | Indomethacin [cytosol] -> Indomethacin [periplasm] | several | - | - | -
Indomethacin diffusion extracellular to periplasm | Indomethacin [extracellular space] <-> Indomethacin [periplasm] | several | - | - | -
Inosine diffusion extracellular to periplasm | Inosine [extracellular space] <-> Inosine [periplasm] | several | - | - | -
Inosine Transport in via Proton Symport, Reversible, periplasmatic | H+ [periplasm] + Inosine [periplasm] <-> H+ [cytosol] + Inosine [cytosol] | several | - | - | -
Indanyl Glucuronide M1 diffusion extracellular to periplasm | Indanyl Glucuronide M1 [extracellular space] <-> Indanyl Glucuronide M1 [periplasm] | several | - | - | -
Glucuronate transport in via proton symport Indanyl Glucuronide M1, periplasmatic | H+ [periplasm] + Indanyl Glucuronide M1 [periplasm] -> H+ [cytosol] + Indanyl Glucuronide M1 [cytosol] | several | - | - | -
beta-glucuronidase reaction product export Indinavir, periplasmatic | Indinavir [cytosol] -> Indinavir [periplasm] | several | - | - | -
Indinavir diffusion extracellular to periplasm | Indinavir [extracellular space] <-> Indinavir [periplasm] | several | - | - | -
Isosorbide 5-Mononitrate 2-Beta-D-Glucuronide diffusion extracellular to periplasm | Isosorbide 5-Mononitrate 2-Beta-D-Glucuronide [extracellular space] <-> Isosorbide 5-Mononitrate 2-Beta-D-Glucuronide [periplasm] | several | - | - | -
Glucuronate transport in via proton symport Isosorbide 5-Mononitrate 2-Beta-D-Glucuronide, periplasmatic | H+ [periplasm] + Isosorbide 5-Mononitrate 2-Beta-D-Glucuronide [periplasm] -> H+ [cytosol] + Isosorbide 5-Mononitrate 2-Beta-D-Glucuronide [cytosol] | several | - | - | -
beta-glucuronidase reaction product export Isosorbide 5-Mononitrate, periplasmatic | Isosorbide 5-Mononitrate [cytosol] -> Isosorbide 5-Mononitrate [periplasm] | several | - | - | -
Isosorbide 5-Mononitrate  diffusion extracellular to periplasm | Isosorbide 5-Mononitrate [extracellular space] <-> Isosorbide 5-Mononitrate [periplasm] | several | - | - | -
Ketoprofen Glucuronide diffusion extracellular to periplasm | Ketoprofen Glucuronide [extracellular space] <-> Ketoprofen Glucuronide [periplasm] | several | - | - | -
Glucuronate transport in via proton symport Ketoprofen Glucuronide, periplasmatic | H+ [periplasm] + Ketoprofen Glucuronide [periplasm] -> H+ [cytosol] + Ketoprofen Glucuronide [cytosol] | several | - | - | -
beta-glucuronidase reaction product export Ketoprofen (2-(3-Benzoylphenyl)Propionic Acid), periplasmatic | Ketoprofen (2-(3-Benzoylphenyl)Propionic Acid) [cytosol] -> Ketoprofen (2-(3-Benzoylphenyl)Propionic Acid) [periplasm] | several | - | - | -
Ketoprofen (2-(3-Benzoylphenyl)Propionic Acid) diffusion extracellular to periplasm | Ketoprofen (2-(3-Benzoylphenyl)Propionic Acid) [extracellular space] <-> Ketoprofen (2-(3-Benzoylphenyl)Propionic Acid) [periplasm] | several | - | - | -
Lactulose diffusion extracellular to periplasm | Lactulose [extracellular space] <-> Lactulose [periplasm] | several | - | - | -
Lactulose transport via proton symport, periplasmatic | H+ [periplasm] + Lactulose [periplasm] <-> H+ [cytosol] + Lactulose [cytosol] | several | - | - | -
D-lactate diffusion extracellular to periplasm | D-lactate [extracellular space] <-> D-lactate [periplasm] | several | - | - | -
D-Lactate Transport via Proton Symport, periplasmatic | H+ [periplasm] + D-lactate [periplasm] <-> H+ [cytosol] + D-lactate [cytosol] | several | - | - | -
L-leucine diffusion extracellular to periplasm | L-leucine [extracellular space] <-> L-leucine [periplasm] | several | - | - | -
L-leucine reversible transport via proton symport, periplasmatic | H+ [periplasm] + L-leucine [periplasm] <-> H+ [cytosol] + L-leucine [cytosol] | several | - | - | -
beta-glucuronidase reaction product export Losartan-E3174/ losartan-M6, periplasmatic | Losartan-E3174/ losartan-M6 [cytosol] -> Losartan-E3174/ losartan-M6 [periplasm] | several | - | - | -
Losartan-E3174/ losartan-M6 diffusion extracellular to periplasm | Losartan-E3174/ losartan-M6 [extracellular space] <-> Losartan-E3174/ losartan-M6 [periplasm] | several | - | - | -
Losartan-N1-glucuronide diffusion extracellular to periplasm | Losartan-N1-glucuronide [extracellular space] <-> Losartan-N1-glucuronide [periplasm] | several | - | - | -
Glucuronate transport in via proton symport Losartan-N1-glucuronide, periplasmatic | H+ [periplasm] + Losartan-N1-glucuronide [periplasm] -> H+ [cytosol] + Losartan-N1-glucuronide [cytosol] | several | - | - | -
Losartan-M4 (glucuronide derivative) diffusion extracellular to periplasm | Losartan-M4 (glucuronide derivative) [extracellular space] <-> Losartan-M4 (glucuronide derivative) [periplasm] | several | - | - | -
Glucuronate transport in via proton symport Losartan-M4 (glucuronide derivative), periplasmatic | H+ [periplasm] + Losartan-M4 (glucuronide derivative) [periplasm] -> H+ [cytosol] + Losartan-M4 (glucuronide derivative) [cytosol] | several | - | - | -
Losartan-N2-glucuronide / Losartan-M7 diffusion extracellular to periplasm | Losartan-N2-glucuronide / Losartan-M7 [extracellular space] <-> Losartan-N2-glucuronide / Losartan-M7 [periplasm] | several | - | - | -
Glucuronate transport in via proton symport Losartan-N2-glucuronide / Losartan-M7, periplasmatic | H+ [periplasm] + Losartan-N2-glucuronide / Losartan-M7 [periplasm] -> H+ [cytosol] + Losartan-N2-glucuronide / Losartan-M7 [cytosol] | several | - | - | -
beta-glucuronidase reaction product export Losartan, periplasmatic | Losartan [cytosol] -> Losartan [periplasm] | several | - | - | -
Losartan diffusion extracellular to periplasm | Losartan [extracellular space] <-> Losartan [periplasm] | several | - | - | -
D-Mannose diffusion extracellular to periplasm | D-Mannose [extracellular space] <-> D-Mannose [periplasm] | several | - | - | -
mannose transport via ABC transporter, periplasmatic | ATP [cytosol] + H2O [cytosol] + D-Mannose [periplasm] -> ADP [cytosol] + H+ [cytosol] + D-Mannose [cytosol] + phosphate [cytosol] | several | - | - | -
Midazolam-Glucuronide diffusion extracellular to periplasm | Midazolam-Glucuronide [extracellular space] <-> Midazolam-Glucuronide [periplasm] | several | - | - | -
Glucuronate transport in via proton symport Midazolam-glucuronide, periplasmatic | H+ [periplasm] + Midazolam-Glucuronide [periplasm] -> H+ [cytosol] + Midazolam-Glucuronide [cytosol] | several | - | - | -
Midazolam Glucuronide diffusion extracellular to periplasm | Midazolam Glucuronide [extracellular space] <-> Midazolam Glucuronide [periplasm] | several | - | - | -
Glucuronate transport in via proton symport Midazolam Glucuronide, periplasmatic | H+ [periplasm] + Midazolam Glucuronide [periplasm] -> H+ [cytosol] + Midazolam Glucuronide [cytosol] | several | - | - | -
beta-glucuronidase reaction product export Midazolam, periplasmatic | Midazolam [cytosol] -> Midazolam [periplasm] | several | - | - | -
Midazolam diffusion extracellular to periplasm | Midazolam [extracellular space] <-> Midazolam [periplasm] | several | - | - | -
L-methionine diffusion extracellular to periplasm | L-methionine [extracellular space] <-> L-methionine [periplasm] | several | - | - | -
L-methionine transport via ABC system, periplasmatic | ATP [cytosol] + H2O [cytosol] + L-methionine [periplasm] -> ADP [cytosol] + H+ [cytosol] + L-methionine [cytosol] + phosphate [cytosol] | several | - | - | -
magnesium diffusion extracellular to periplasm | magnesium [extracellular space] <-> magnesium [periplasm] | several | - | - | -
magnesium transport via ABC system, periplasmatic | ATP [cytosol] + H2O [cytosol] + magnesium [periplasm] -> ADP [cytosol] + H+ [cytosol] + magnesium [cytosol] + phosphate [cytosol] | several | - | - | -
magnesium transport in/out via permease (no H+), periplasmatic | magnesium [cytosol] <-> magnesium [periplasm] | several | - | - | -
Misonidazole Glucuronide diffusion extracellular to periplasm | Misonidazole Glucuronide [extracellular space] <-> Misonidazole Glucuronide [periplasm] | several | - | - | -
Glucuronate transport in via proton symport Misonidazole Glucuronide, periplasmatic | H+ [periplasm] + Misonidazole Glucuronide [periplasm] -> H+ [cytosol] + Misonidazole Glucuronide [cytosol] | several | - | - | -
beta-glucuronidase reaction product export Misonidazole, periplasmatic | Misonidazole [cytosol] -> Misonidazole [periplasm] | several | - | - | -
Misonidazole diffusion extracellular to periplasm | Misonidazole [extracellular space] <-> Misonidazole [periplasm] | several | - | - | -
Mn2+ diffusion extracellular to periplasm | Mn2+ [extracellular space] <-> Mn2+ [periplasm] | several | - | - | -
manganese transport in via proton symport, periplasmatic | H+ [periplasm] + Mn2+ [periplasm] -> H+ [cytosol] + Mn2+ [cytosol] | several | - | - | -
Menaquinone 7 diffusion extracellular to periplasm | Menaquinone 7 [extracellular space] <-> Menaquinone 7 [periplasm] | several | - | - | -
Menaquinone secretion (menaquinone 7), periplasmatic | Menaquinone 7 [periplasm] -> Menaquinone 7 [cytosol] | several | - | - | -
Morphine 3-Glucuronide diffusion extracellular to periplasm | Morphine 3-Glucuronide [extracellular space] <-> Morphine 3-Glucuronide [periplasm] | several | - | - | -
Glucuronate transport in via proton symport Morphine 3-Glucuronide, periplasmatic | H+ [periplasm] + Morphine 3-Glucuronide [periplasm] -> H+ [cytosol] + Morphine 3-Glucuronide [cytosol] | several | - | - | -
Morphine 6-Glucuronide diffusion extracellular to periplasm | Morphine 6-Glucuronide [extracellular space] <-> Morphine 6-Glucuronide [periplasm] | several | - | - | -
Glucuronate transport in via proton symport Morphine 6-Glucuronide, periplasmatic | H+ [periplasm] + Morphine 6-Glucuronide [periplasm] -> H+ [cytosol] + Morphine 6-Glucuronide [cytosol] | several | - | - | -
beta-glucuronidase reaction product export Morphine, periplasmatic | Morphine [cytosol] -> Morphine [periplasm] | several | - | - | -
Morphine diffusion extracellular to periplasm | Morphine [extracellular space] <-> Morphine [periplasm] | several | - | - | -
Metronidazole Beta-D-Glucuronide diffusion extracellular to periplasm | Metronidazole Beta-D-Glucuronide [extracellular space] <-> Metronidazole Beta-D-Glucuronide [periplasm] | several | - | - | -
Glucuronate transport in via proton symport Metronidazole Beta-D-Glucuronide, periplasmatic | H+ [periplasm] + Metronidazole Beta-D-Glucuronide [periplasm] -> H+ [cytosol] + Metronidazole Beta-D-Glucuronide [cytosol] | several | - | - | -
beta-glucuronidase reaction product export Metronidazole, periplasmatic | Metronidazole [cytosol] -> Metronidazole [periplasm] | several | - | - | -
Metronidazole diffusion extracellular to periplasm | Metronidazole [extracellular space] <-> Metronidazole [periplasm] | several | - | - | -
Sodium diffusion extracellular to periplasm | Sodium [extracellular space] <-> Sodium [periplasm] | several | - | - | -
Sodium Proton Antiporter (H:Na Is 1:1), periplasmatic | H+ [periplasm] + Sodium [cytosol] <-> H+ [cytosol] + Sodium [periplasm] | several | - | - | -
Transport of Ammonium ion, periplasmatic | Ammonium [periplasm] <-> Ammonium [cytosol] | several | - | - | -
Ammonium diffusion extracellular to periplasm | Ammonium [extracellular space] <-> Ammonium [periplasm] | several | - | - | -
Nisoldipine (M5) Glucuronide diffusion extracellular to periplasm | Nisoldipine (M5) Glucuronide [extracellular space] <-> Nisoldipine (M5) Glucuronide [periplasm] | several | - | - | -
Glucuronate transport in via proton symport Nisoldipine (M5) Glucuronide, periplasmatic | H+ [periplasm] + Nisoldipine (M5) Glucuronide [periplasm] -> H+ [cytosol] + Nisoldipine (M5) Glucuronide [cytosol] | several | - | - | -
beta-glucuronidase reaction product export Nisoldipine (M5), periplasmatic | Nisoldipine (M5) [cytosol] -> Nisoldipine (M5) [periplasm] | several | - | - | -
Nisoldipine (M5) diffusion extracellular to periplasm | Nisoldipine (M5) [extracellular space] <-> Nisoldipine (M5) [periplasm] | several | - | - | -
Norverapamil Glucuronide diffusion extracellular to periplasm | Norverapamil Glucuronide [extracellular space] <-> Norverapamil Glucuronide [periplasm] | several | - | - | -
Glucuronate transport in via proton symport Norverapamil Glucuronide, periplasmatic | H+ [periplasm] + Norverapamil Glucuronide [periplasm] -> H+ [cytosol] + Norverapamil Glucuronide [cytosol] | several | - | - | -
Norverapamil diffusion extracellular to periplasm | Norverapamil [extracellular space] <-> Norverapamil [periplasm] | several | - | - | -
N-Hydroxylated Phenacetin Glucuronide diffusion extracellular to periplasm | N-Hydroxylated Phenacetin Glucuronide [extracellular space] <-> N-Hydroxylated Phenacetin Glucuronide [periplasm] | several | - | - | -
Glucuronate transport in via proton symport N-Hydroxylated Phenacetin Glucuronide, periplasmatic | N-Hydroxylated Phenacetin Glucuronide [periplasm] + H+ [periplasm] -> N-Hydroxylated Phenacetin Glucuronide [cytosol] + H+ [cytosol] | several | - | - | -
beta-glucuronidase reaction product export N-Hydroxylated Phenacetin, periplasmatic | N-Hydroxylated Phenacetin [cytosol] -> N-Hydroxylated Phenacetin [periplasm] | several | - | - | -
N-Hydroxylated Phenacetin diffusion extracellular to periplasm | N-Hydroxylated Phenacetin [extracellular space] <-> N-Hydroxylated Phenacetin [periplasm] | several | - | - | -
O2 transport in via diffusion, periplasmatic | O2 [periplasm] -> O2 [cytosol] | several | - | - | -
O2 diffusion extracellular to periplasm | O2 [extracellular space] <-> O2 [periplasm] | several | - | - | -
octadecanoate (n-C18:0) diffusion extracellular to periplasm | octadecanoate (n-C18:0) [extracellular space] <-> octadecanoate (n-C18:0) [periplasm] | several | - | - | -
Octadecanoate transport via proton symport, periplasmatic | H+ [periplasm] + octadecanoate (n-C18:0) [periplasm] -> H+ [cytosol] + octadecanoate (n-C18:0) [cytosol] | several | - | - | -
O-Desmethylepigalantamine Glucuronide diffusion extracellular to periplasm | O-Desmethylepigalantamine Glucuronide [extracellular space] <-> O-Desmethylepigalantamine Glucuronide [periplasm] | several | - | - | -
Glucuronate transport in via proton symport O-Desmethylepigalantamine Glucuronide, periplasmatic | H+ [periplasm] + O-Desmethylepigalantamine Glucuronide [periplasm] -> H+ [cytosol] + O-Desmethylepigalantamine Glucuronide [cytosol] | several | - | - | -
beta-glucuronidase reaction product export O-Desmethylepigalantamine, periplasmatic | O-Desmethylepigalantamine [cytosol] -> O-Desmethylepigalantamine [periplasm] | several | - | - | -
O-Desmethylepigalantamine diffusion extracellular to periplasm | O-Desmethylepigalantamine [extracellular space] <-> O-Desmethylepigalantamine [periplasm] | several | - | - | -
O-Desmethylgalantamine Glucuronide diffusion extracellular to periplasm | O-Desmethylgalantamine Glucuronide [extracellular space] <-> O-Desmethylgalantamine Glucuronide [periplasm] | several | - | - | -
Glucuronate transport in via proton symport O-Desmethylgalantamine Glucuronide, periplasmatic | H+ [periplasm] + O-Desmethylgalantamine Glucuronide [periplasm] -> H+ [cytosol] + O-Desmethylgalantamine Glucuronide [cytosol] | several | - | - | -
beta-glucuronidase reaction product export O-Desmethylgalantamine, periplasmatic | O-Desmethylgalantamine [cytosol] -> O-Desmethylgalantamine [periplasm] | several | - | - | -
O-Desmethylgalantamine diffusion extracellular to periplasm | O-Desmethylgalantamine [extracellular space] <-> O-Desmethylgalantamine [periplasm] | several | - | - | -
Etravarine Monohydroxylated Glucuronide (M7) diffusion extracellular to periplasm | Etravarine Monohydroxylated Glucuronide (M7) [extracellular space] <-> Etravarine Monohydroxylated Glucuronide (M7) [periplasm] | several | - | - | -
Glucuronate transport in via proton symport Etravarine Monohydroxylated Glucuronide (M7), periplasmatic | H+ [periplasm] + Etravarine Monohydroxylated Glucuronide (M7) [periplasm] -> H+ [cytosol] + Etravarine Monohydroxylated Glucuronide (M7) [cytosol] | several | - | - | -
beta-glucuronidase reaction product export Etravarine Monohydroxylated (M1  M2  M3), periplasmatic | Etravarine Monohydroxylated (M1, M2, M3) [cytosol] -> Etravarine Monohydroxylated (M1, M2, M3) [periplasm] | several | - | - | -
Etravarine Monohydroxylated (M1, M2, M3) diffusion extracellular to periplasm | Etravarine Monohydroxylated (M1, M2, M3) [extracellular space] <-> Etravarine Monohydroxylated (M1, M2, M3) [periplasm] | several | - | - | -
Phenobarbital O-Glucuronide diffusion extracellular to periplasm | Phenobarbital O-Glucuronide [extracellular space] <-> Phenobarbital O-Glucuronide [periplasm] | several | - | - | -
Glucuronate transport in via proton symport Phenobarbital O-Glucuronide, periplasmatic | H+ [periplasm] + Phenobarbital O-Glucuronide [periplasm] -> H+ [cytosol] + Phenobarbital O-Glucuronide [cytosol] | several | - | - | -
beta-glucuronidase reaction product export P-Hydroxyphenobarbital, periplasmatic | P-Hydroxyphenobarbital [cytosol] -> P-Hydroxyphenobarbital [periplasm] | several | - | - | -
P-Hydroxyphenobarbital diffusion extracellular to periplasm | P-Hydroxyphenobarbital [extracellular space] <-> P-Hydroxyphenobarbital [periplasm] | several | - | - | -
Lead diffusion extracellular to periplasm | Lead [extracellular space] <-> Lead [periplasm] | several | - | - | -
Lead (Pb+2) ABC transporter, periplasmatic | ATP [cytosol] + H2O [cytosol] + Lead [cytosol] -> ADP [cytosol] + H+ [cytosol] + Lead [periplasm] + phosphate [cytosol] | several | - | - | -
Protoheme diffusion extracellular to periplasm | Protoheme [extracellular space] <-> Protoheme [periplasm] | several | - | - | -
Heme transport via ABC system, periplasmatic | ATP [cytosol] + H2O [cytosol] + Protoheme [periplasm] -> ADP [cytosol] + H+ [cytosol] + Protoheme [cytosol] + phosphate [cytosol] | several | - | - | -
3-(3-Hydroxyphenyl)Propionate Glucuronide diffusion extracellular to periplasm | 3-(3-Hydroxyphenyl)Propionate Glucuronide [extracellular space] <-> 3-(3-Hydroxyphenyl)Propionate Glucuronide [periplasm] | several | - | - | -
Glucuronate transport in via proton symport 3-(3-Hydroxyphenyl)Propionate Glucuronide, periplasmatic | H+ [periplasm] + 3-(3-Hydroxyphenyl)Propionate Glucuronide [periplasm] -> H+ [cytosol] + 3-(3-Hydroxyphenyl)Propionate Glucuronide [cytosol] | several | - | - | -
beta-glucuronidase reaction product export 3-(3-hydroxyphenyl)propionate, periplasmatic | p-hydroxyphenylpropionic acid [cytosol] -> p-hydroxyphenylpropionic acid [periplasm] | several | - | - | -
p-hydroxyphenylpropionic acid diffusion extracellular to periplasm | p-hydroxyphenylpropionic acid [extracellular space] <-> p-hydroxyphenylpropionic acid [periplasm] | several | - | - | -
Phenacetin Glucuronide diffusion extracellular to periplasm | Phenacetin Glucuronide [extracellular space] <-> Phenacetin Glucuronide [periplasm] | several | - | - | -
Glucuronate transport in via proton symport Phenacetin Glucuronide, periplasmatic | H+ [periplasm] + Phenacetin Glucuronide [periplasm] -> H+ [cytosol] + Phenacetin Glucuronide [cytosol] | several | - | - | -
Transport of Orthophosphate, periplasmatic | H+ [periplasm] + phosphate [periplasm] <-> H+ [cytosol] + phosphate [cytosol] | several | - | - | -
hydrogenphosphate diffusion extracellular to periplasm | phosphate [extracellular space] <-> phosphate [periplasm] | several | - | - | -
Diphosphate export via proton symport, periplasmatic | H+ [cytosol] + Diphosphate [cytosol] -> H+ [periplasm] + Diphosphate [periplasm] | several | - | - | -
Diphosphate diffusion extracellular to periplasm | Diphosphate [extracellular space] <-> Diphosphate [periplasm] | several | - | - | -
Probenecid Acyl Beta-D-Glucuronide diffusion extracellular to periplasm | Probenecid Acyl Beta-D-Glucuronide [extracellular space] <-> Probenecid Acyl Beta-D-Glucuronide [periplasm] | several | - | - | -
Glucuronate transport in via proton symport Probenecid Acyl Beta-D-Glucuronide, periplasmatic | H+ [periplasm] + Probenecid Acyl Beta-D-Glucuronide [periplasm] -> H+ [cytosol] + Probenecid Acyl Beta-D-Glucuronide [cytosol] | several | - | - | -
beta-glucuronidase reaction product export Probenecid, periplasmatic | Probenecid [cytosol] -> Probenecid [periplasm] | several | - | - | -
Probenecid diffusion extracellular to periplasm | Probenecid [extracellular space] <-> Probenecid [periplasm] | several | - | - | -
Prontosil Glucuronide diffusion extracellular to periplasm | Prontosil Glucuronide [extracellular space] <-> Prontosil Glucuronide [periplasm] | several | - | - | -
Glucuronate transport in via proton symport Prontosil Glucuronide, periplasmatic | H+ [periplasm] + Prontosil Glucuronide [periplasm] -> H+ [cytosol] + Prontosil Glucuronide [cytosol] | several | - | - | -
beta-glucuronidase reaction product export Prontosil, periplasmatic | Prontosil [cytosol] -> Prontosil [periplasm] | several | - | - | -
Prontosil diffusion extracellular to periplasm | Prontosil [extracellular space] <-> Prontosil [periplasm] | several | - | - | -
Propranolol Glucuronide diffusion extracellular to periplasm | Propranolol Glucuronide [extracellular space] <-> Propranolol Glucuronide [periplasm] | several | - | - | -
Glucuronate transport in via proton symport Propranolol Glucuronide, periplasmatic | H+ [periplasm] + Propranolol Glucuronide [periplasm] -> H+ [cytosol] + Propranolol Glucuronide [cytosol] | several | - | - | -
beta-glucuronidase reaction product export Propranolol, periplasmatic | Propranolol [cytosol] -> Propranolol [periplasm] | several | - | - | -
Propranolol diffusion extracellular to periplasm | Propranolol [extracellular space] <-> Propranolol [periplasm] | several | - | - | -
Paroxetine Mii Glucuronide diffusion extracellular to periplasm | Paroxetine Mii Glucuronide [extracellular space] <-> Paroxetine Mii Glucuronide [periplasm] | several | - | - | -
Glucuronate transport in via proton symport Paroxetine Mii Glucuronide, periplasmatic | H+ [periplasm] + Paroxetine Mii Glucuronide [periplasm] -> H+ [cytosol] + Paroxetine Mii Glucuronide [cytosol] | several | - | - | -
beta-glucuronidase reaction product export Paroxetine Mii, periplasmatic | Paroxetine Mii [cytosol] -> Paroxetine Mii [periplasm] | several | - | - | -
Paroxetine Mii diffusion extracellular to periplasm | Paroxetine Mii [extracellular space] <-> Paroxetine Mii [periplasm] | several | - | - | -
Paroxetine Mi Glucuronide diffusion extracellular to periplasm | Paroxetine Mi Glucuronide [extracellular space] <-> Paroxetine Mi Glucuronide [periplasm] | several | - | - | -
Glucuronate transport in via proton symport Paroxetine Mi Glucuronide, periplasmatic | H+ [periplasm] + Paroxetine Mi Glucuronide [periplasm] -> H+ [cytosol] + Paroxetine Mi Glucuronide [cytosol] | several | - | - | -
beta-glucuronidase reaction product export Paroxetine Mi, periplasmatic | Paroxetine Mi [cytosol] -> Paroxetine Mi [periplasm] | several | - | - | -
Paroxetine Mi diffusion extracellular to periplasm | Paroxetine Mi [extracellular space] <-> Paroxetine Mi [periplasm] | several | - | - | -
pitavastatin-glucuronide diffusion extracellular to periplasm | pitavastatin-glucuronide [extracellular space] <-> pitavastatin-glucuronide [periplasm] | several | - | - | -
Glucuronate transport in via proton symport pitavastatin-glucuronide, periplasmatic | H+ [periplasm] + pitavastatin-glucuronide [periplasm] -> H+ [cytosol] + pitavastatin-glucuronide [cytosol] | several | - | - | -
beta-glucuronidase reaction product export pitavastatin, periplasmatic | pitavastatin [cytosol] -> pitavastatin [periplasm] | several | - | - | -
pitavastatin diffusion extracellular to periplasm | pitavastatin [extracellular space] <-> pitavastatin [periplasm] | several | - | - | -
pravastatin glucuronide diffusion extracellular to periplasm | pravastatin glucuronide [extracellular space] <-> pravastatin glucuronide [periplasm] | several | - | - | -
Glucuronate transport in via proton symport pravastatin glucuronide, periplasmatic | H+ [periplasm] + pravastatin glucuronide [periplasm] -> H+ [cytosol] + pravastatin glucuronide [cytosol] | several | - | - | -
beta-glucuronidase reaction product export pravastatin, periplasmatic | pravastatin [cytosol] -> pravastatin [periplasm] | several | - | - | -
pravastatin diffusion extracellular to periplasm | pravastatin [extracellular space] <-> pravastatin [periplasm] | several | - | - | -
Lactam N-Glucuronide Of R406 diffusion extracellular to periplasm | Lactam N-Glucuronide Of R406 [extracellular space] <-> Lactam N-Glucuronide Of R406 [periplasm] | several | - | - | -
Glucuronate transport in via proton symport Lactam N-Glucuronide Of R406, periplasmatic | H+ [periplasm] + Lactam N-Glucuronide Of R406 [periplasm] -> H+ [cytosol] + Lactam N-Glucuronide Of R406 [cytosol] | several | - | - | -
beta-glucuronidase reaction product export R406, periplasmatic | R406 [cytosol] -> R406 [periplasm] | several | - | - | -
R406 diffusion extracellular to periplasm | R406 [extracellular space] <-> R406 [periplasm] | several | - | - | -
Glucuronide R529 diffusion extracellular to periplasm | Glucuronide R529 [extracellular space] <-> Glucuronide R529 [periplasm] | several | - | - | -

Subsystem: Transport, periplasmatic